Organism: Allium sativum
Source: MapMan bin assignment (PLAZA 5.0)

Genes assigned to this bin (1):
- Asa6G01024

MapMan bin: Vesicle trafficking > Golgi-ER retrograde trafficking > vesicle tethering > DSL1 tethering complex > component MIP3
Identifier: 22.2.3.2.4
Parent bin: Vesicle trafficking > Golgi-ER retrograde trafficking > vesicle tethering > DSL1 tethering complex
